MapMan bin: Cellular respiration > oxidative phosphorylation > NADH dehydrogenase complex > non-core modules > beta subcomplex > component NDUFB4
Species: Allium sativum
Database: MapMan bin assignment (PLAZA 5.0)
Identifier: 2.4.1.4.2.4
Parent bin: Cellular respiration > oxidative phosphorylation > NADH dehydrogenase complex > non-core modules > beta subcomplex

Genes assigned to this bin (4):
Asa0G00528, Asa4G04712, Asa6G05987, Asa1G04110
